Siroheme biosynthesis in Sphingomonas gei

Class: Porphyrin-containing compound metabolism. Proteins placed by automatic annotation (unreviewed entries).

Sub-pathway: sirohydrochlorin from precorrin-2
Step 1 of 1: precorrin-2 dehydrogenase (EC 1.3.1.76). Genes: E5A73_04280 (A0A4S1XFG6)
  precorrin-2 + NAD(+) = sirohydrochlorin + NADH + 2 H(+) [RHEA:15613]

Not placed at a step:
Other members. Genes: cobA (E5A73_19270, A0A4S1X167), cobA (E5A73_16580, A0A4S1XC15)
